Phototransduction - Ahaetulla prasina (Asian vine snake)
KEGG pathway apri04744
Organism: Ahaetulla prasina (Asian vine snake) (Eukaryotes > Animals > Reptiles > Squamata)
Derived from the reference map by orthology, which does not show that the pathway is active here.
Class: Organismal Systems > Sensory system

Phototransduction is a biochemical process by which the photoreceptor cells generate electrical signals in response to captured photons. The vertebrate cascade starts with the absorption of photons by the photoreceptive pigments, the rhodopsins, which consist of a membrane embedded chromophore, 11-cis-retinal, and a G-protein-coupled receptor, opsin. The photon isomerizes 11-cis-retinal to all-trans-retinal which induces a structural change that activates the opsin. This triggers hydrolysis of cGMP by activating a transducinphosphodiesterase 6 (PDE6) cascade, which results in closure of the cGMP-gated cation channels (CNG) in the plasma membrane and membrane hyperpolarization. The hyperpolarization of the membrane potential of the photoreceptor cell modulates the release of neurotransmitters to downstream cells. Recovery from light involves the deactivation of the light- activated intermediates: photolyzed rhodopsin is phosphorylated by rhodopsin kinase (RK) and subsequently capped off by arrestin; GTP-binding transducin alpha subunit deactivates through a process that is stimulated by RGS9.

## Interactions and regulation (reference wiring, genes placed by orthology)
- Key: -> activation, -| inhibition, => induced expression, =| repressed expression, --- binding, -+- dissociation, ..> indirect effect, -/- lost interaction, ... state change.
- Calcium cation --- GUCA1C
- GUCA1C -| GUCY2D/131199327 [GUCY2F]/131199386 [GUCY2F]
- GUCY2D/131199327 [GUCY2F]/131199386 [GUCY2F] -> 3',5'-Cyclic GMP
- RCVRN -| GRK7
- RCVRN --- Calcium cation
- Calcium cation --- CALML4 group (CALML4, CALML6, CALM1, CALM2, CALML3, CALM3, 131186379 [CALM], 131202069 [CALM])
- CALML4 group -| CNGB1
- 3',5'-Cyclic GMP --- CNGB1
- RCVRN -+- Calcium cation
- GRK7 -| RHO (phosphorylation)
- RHO -> GNAT1 group (GNAT1, GNAT2, GNB1, 131187343 [GNAT1_2])
- GNAT1 group -> PDE6B/PDE6G
- SAG -| RHO
- RGS9 -| GNAT1 group
- Magnesium cation --- GUCA1C
- GUCA1C -> GUCY2D/131199327 [GUCY2F]/131199386 [GUCY2F]
- RHO --- 11-cis-Retinal
- Retinal --- RHO
- 3',5'-Cyclic GMP -+- CNGB1

## Genes
- GRK7 (131200864): rhodopsin kinase GRK7 isoform X1 [K00909; EC 2.7.11.14]
- CALML4 (131184677): calmodulin-like protein 4 [K02183]
- 131186379: calmodulin-alpha isoform X1 [K02183]
- CALML6 (131187145): calmodulin-like protein 6 [K02183]
- CALM1 (131187845): calmodulin-1 [K02183]
- CALM2 (131189201): calmodulin-2 isoform X1 [K02183]
- CALML3 (131202068): calmodulin-like protein 3 [K02183]
- 131202069: calmodulin, striated muscle-like [K02183]
- CALM3 (131204579): calmodulin-3 [K02183]
- RHO (131192405): rhodopsin [K04250]
- GNB1 (131187012): guanine nucleotide-binding protein G(I)/G(S)/G(T) subunit beta-1 [K04536]
- 131187343: guanine nucleotide-binding protein G(t) subunit alpha 1/2 [K04631]
- GNAT1 (131193219): guanine nucleotide-binding protein G(t) subunit alpha 1/2 [K04631]
- GNAT2 (131195826): guanine nucleotide-binding protein G(t) subunit alpha 1/2 [K04631]
- CNGB1 (131183955): cyclic nucleotide-gated cation channel beta-1 isoform X1 [K04952]
- GUCA1C (131199622): guanylate cyclase activator 1 [K08328]
- GUCY2D (131196699): retinal guanylyl cyclase 1 [K12321; EC 4.6.1.2]
- 131199327: retinal guanylyl cyclase 2-like [K12322; EC 4.6.1.2]
- 131199386: retinal guanylyl cyclase 2-like [K12322; EC 4.6.1.2]
- PDE6B (131193234): rod cGMP-specific 3',5'-cyclic phosphodiesterase subunit beta [K13756; EC 3.1.4.35]
- PDE6G (131191374): retinal rod rhodopsin-sensitive cGMP 3',5'-cyclic phosphodiesterase subunit gamma [K13759]
- RCVRN (131198314): recoverin [K13764]
- RGS9 (131189904): regulator of G-protein signaling 9 [K13765]
- SAG (131200482): S-arrestin [K19627]
